A KEGG organism pathway
Organism: Pseudoxanthomonas suwonensis 11-1 (Prokaryotes > Bacteria > other Gammaproteobacteria > Pseudoxanthomonas)
Projected from a reference pathway through KEGG orthologs, so not all of it need apply to this organism.

[Reaction sequence 1]
(1) Pyruvate + Thiamin diphosphate => 2-(alpha-Hydroxyethyl)thiamine diphosphate. Pyruvate + Thiamin diphosphate <=> 2-(alpha-Hydroxyethyl)thiamine diphosphate + CO2 (R00014, EC 1.2.4.1). Catalysed by pyruvate dehydrogenase E1 component: Psesu_2721.
(2) 2-(alpha-Hydroxyethyl)thiamine diphosphate + Enzyme N6-(lipoyl)lysine <=> [Dihydrolipoyllysine-residue acetyltransferase] S-acetyldihydrolipoyllysine + Thiamin diphosphate (R03270, EC 1.2.4.1). Catalysed by pyruvate dehydrogenase E1 component: Psesu_2721.
(3) [Dihydrolipoyllysine-residue acetyltransferase] S-acetyldihydrolipoyllysine => Acetyl-CoA + Enzyme N6-(dihydrolipoyl)lysine. Acetyl-CoA + Enzyme N6-(dihydrolipoyl)lysine <=> CoA + [Dihydrolipoyllysine-residue acetyltransferase] S-acetyldihydrolipoyllysine (R02569, EC 2.3.1.12). Catalysed by pyruvate dehydrogenase E2 component (dihydrolipoyllysine-residue acetyltransferase): Psesu_0310.
Alternative to steps 1-3: Pyruvate => Acetyl-CoA. Pyruvate + CoA + NAD+ <=> Acetyl-CoA + CO2 + NADH + H+ (R00209, EC 1.2.1.104). Catalysed by pyruvate dehydrogenase E1 component: Psesu_2721; dihydrolipoyl dehydrogenase: Psesu_0311, Psesu_1786; pyruvate dehydrogenase E2 component (dihydrolipoyllysine-residue acetyltransferase): Psesu_0310.
(4) Enzyme N6-(dihydrolipoyl)lysine <=> Enzyme N6-(lipoyl)lysine. Enzyme N6-(dihydrolipoyl)lysine + NAD+ <=> Enzyme N6-(lipoyl)lysine + NADH + H+ (R07618, EC 1.8.1.4). Catalysed by dihydrolipoyl dehydrogenase: Psesu_0311, Psesu_1786.

[Reaction sequence 2]
(1) Octanoyl-[acp] => [Lipoyl-carrier protein E2]-N6-octanoyl-L-lysine. Octanoyl-[acp] + Lipoyl-carrier protein E2 <=> [Lipoyl-carrier protein E2]-N6-octanoyl-L-lysine + Acyl-carrier protein (R12427, EC 2.3.1.181). Catalysed by lipoyl(octanoyl) transferase: Psesu_0285.
(2) [Lipoyl-carrier protein E2]-N6-octanoyl-L-lysine => Enzyme N6-(dihydrolipoyl)lysine. [Lipoyl-carrier protein E2]-N6-octanoyl-L-lysine + [Fe-S] cluster scaffold protein carrying a [4Fe-4S]2+ cluster + 2 S-Adenosyl-L-methionine + 2 Reduced [2Fe-2S] ferredoxin + 8 H+ <=> Enzyme N6-(dihydrolipoyl)lysine + [Fe-S] cluster scaffold protein + 2 Hydrogen sulfide + 4 Fe2+ + 2 L-Methionine + 2 5'-Deoxyadenosine + 2 Oxidized [2Fe-2S] ferredoxin (R12423, EC 2.8.1.8). Catalysed by lipoyl synthase: Psesu_0288.
(3) From the substrate of step 1: Octanoyl-[acp] => [Glycine cleavage system H]-N6-octanoyl-L-lysine. Octanoyl-[acp] + Glycine cleavage system H <=> [Glycine cleavage system H]-N6-octanoyl-L-lysine + Acyl-carrier protein (R12428, EC 2.3.1.181). Catalysed by lipoyl(octanoyl) transferase: Psesu_0285.
(4) [Glycine cleavage system H]-N6-octanoyl-L-lysine => Dihydrolipoylprotein. [Glycine cleavage system H]-N6-octanoyl-L-lysine + [Fe-S] cluster scaffold protein carrying a [4Fe-4S]2+ cluster + 2 S-Adenosyl-L-methionine + 2 Reduced [2Fe-2S] ferredoxin + 8 H+ <=> Dihydrolipoylprotein + [Fe-S] cluster scaffold protein + 2 Hydrogen sulfide + 4 Fe2+ + 2 L-Methionine + 2 5'-Deoxyadenosine + 2 Oxidized [2Fe-2S] ferredoxin (R12424, EC 2.8.1.8). Catalysed by lipoyl synthase: Psesu_0288.

[Reaction sequence 3]
(1) Glycine + Lipoylprotein <=> [Protein]-S8-aminomethyldihydrolipoyllysine + CO2 (R03425, EC 1.4.4.2). Catalysed by glycine cleavage system P protein (glycine dehydrogenase): Psesu_2166.
(2) [Protein]-S8-aminomethyldihydrolipoyllysine + Tetrahydrofolate <=> Dihydrolipoylprotein + 5,10-Methylenetetrahydrofolate + Ammonia (R04125, EC 2.1.2.10). Catalysed by glycine cleavage system T protein (aminomethyltransferase): Psesu_0517.
(3) Dihydrolipoylprotein <=> Lipoylprotein. Dihydrolipoylprotein + NAD+ <=> Lipoylprotein + NADH + H+ (R03815, EC 1.8.1.4). Catalysed by dihydrolipoyl dehydrogenase: Psesu_0311, Psesu_1786.
(4) From the substrate of step 2: Glycine + Tetrahydrofolate => Ammonia + 5,10-Methylenetetrahydrofolate. Glycine + Tetrahydrofolate + NAD+ <=> 5,10-Methylenetetrahydrofolate + Ammonia + CO2 + NADH + H+ (R01221, EC 1.4.1.27). Catalysed by glycine cleavage system P protein (glycine dehydrogenase): Psesu_2166; dihydrolipoyl dehydrogenase: Psesu_0311, Psesu_1786; glycine cleavage system T protein (aminomethyltransferase): Psesu_0517; glycine cleavage system H protein: Psesu_0518.

[Further reactions]
Links Enzyme N6-(dihydrolipoyl)lysine + 2-Methylpropanoyl-CoA and [Dihydrolipoyllysine-residue (2-methylpropanoyl)transferase] S-(2-methylpropanoyl)dihydrolipoyllysine. 2-Methylpropanoyl-CoA + Enzyme N6-(dihydrolipoyl)lysine <=> CoA + [Dihydrolipoyllysine-residue (2-methylpropanoyl)transferase] S-(2-methylpropanoyl)dihydrolipoyllysine (R02662, EC 2.3.1.168). Catalysed by 2-oxoisovalerate dehydrogenase E2 component (dihydrolipoyl transacylase): Psesu_2523.
Links Enzyme N6-(dihydrolipoyl)lysine + (S)-2-Methylbutanoyl-CoA and [Dihydrolipoyllysine-residue (2-methylpropanoyl)transferase] S-(2-methylbutanoyl)dihydrolipoyllysine. (S)-2-Methylbutanoyl-CoA + Enzyme N6-(dihydrolipoyl)lysine <=> CoA + [Dihydrolipoyllysine-residue (2-methylpropanoyl)transferase] S-(2-methylbutanoyl)dihydrolipoyllysine (R03174, EC 2.3.1.168). Catalysed by 2-oxoisovalerate dehydrogenase E2 component (dihydrolipoyl transacylase): Psesu_2523.
Links Enzyme N6-(dihydrolipoyl)lysine + 3-Methylbutanoyl-CoA and [Dihydrolipoyllysine-residue (2-methylpropanoyl)transferase] S-(3-methylbutanoyl)dihydrolipoyllysine. 3-Methylbutanoyl-CoA + Enzyme N6-(dihydrolipoyl)lysine <=> CoA + [Dihydrolipoyllysine-residue (2-methylpropanoyl)transferase] S-(3-methylbutanoyl)dihydrolipoyllysine (R04097, EC 2.3.1.168). Catalysed by 2-oxoisovalerate dehydrogenase E2 component (dihydrolipoyl transacylase): Psesu_2523.
2-Oxoglutarate + Thiamin diphosphate => 3-Carboxy-1-hydroxypropyl-ThPP. 2-Oxoglutarate + Thiamin diphosphate <=> 3-Carboxy-1-hydroxypropyl-ThPP + CO2 (R00621, EC 1.2.4.2). Catalysed by 2-oxoglutarate dehydrogenase E1 component: Psesu_1784.
3-Carboxy-1-hydroxypropyl-ThPP + Enzyme N6-(lipoyl)lysine <=> [Dihydrolipoyllysine-residue succinyltransferase] S-succinyldihydrolipoyllysine + Thiamin diphosphate (R03316, EC 1.2.4.2). Catalysed by 2-oxoglutarate dehydrogenase E1 component: Psesu_1784.
Links Thiamin diphosphate + 3-Methyl-2-oxobutanoic acid and 2-Methyl-1-hydroxypropyl-ThPP. 3-Methyl-2-oxobutanoic acid + Thiamin diphosphate <=> 2-Methyl-1-hydroxypropyl-ThPP + CO2 (R07599, EC 1.2.4.4). Catalysed by 2-oxoisovalerate dehydrogenase E1 component subunit alpha: Psesu_2521; 2-oxoisovalerate dehydrogenase E1 component subunit beta: Psesu_2522; 2-oxoisovalerate dehydrogenase E1 component: Psesu_1742.
Links 2-Methyl-1-hydroxypropyl-ThPP + Enzyme N6-(lipoyl)lysine and Thiamin diphosphate + [Dihydrolipoyllysine-residue (2-methylpropanoyl)transferase] S-(2-methylpropanoyl)dihydrolipoyllysine. 2-Methyl-1-hydroxypropyl-ThPP + Enzyme N6-(lipoyl)lysine <=> [Dihydrolipoyllysine-residue (2-methylpropanoyl)transferase] S-(2-methylpropanoyl)dihydrolipoyllysine + Thiamin diphosphate (R07600, EC 1.2.4.4). Catalysed by 2-oxoisovalerate dehydrogenase E1 component subunit alpha: Psesu_2521; 2-oxoisovalerate dehydrogenase E1 component subunit beta: Psesu_2522; 2-oxoisovalerate dehydrogenase E1 component: Psesu_1742.
Links Thiamin diphosphate + 4-Methyl-2-oxopentanoate and 3-Methyl-1-hydroxybutyl-ThPP. 4-Methyl-2-oxopentanoate + Thiamin diphosphate <=> 3-Methyl-1-hydroxybutyl-ThPP + CO2 (R07601, EC 1.2.4.4). Catalysed by 2-oxoisovalerate dehydrogenase E1 component subunit alpha: Psesu_2521; 2-oxoisovalerate dehydrogenase E1 component subunit beta: Psesu_2522; 2-oxoisovalerate dehydrogenase E1 component: Psesu_1742.
Links 3-Methyl-1-hydroxybutyl-ThPP + Enzyme N6-(lipoyl)lysine and Thiamin diphosphate + [Dihydrolipoyllysine-residue (2-methylpropanoyl)transferase] S-(3-methylbutanoyl)dihydrolipoyllysine. 3-Methyl-1-hydroxybutyl-ThPP + Enzyme N6-(lipoyl)lysine <=> [Dihydrolipoyllysine-residue (2-methylpropanoyl)transferase] S-(3-methylbutanoyl)dihydrolipoyllysine + Thiamin diphosphate (R07602, EC 1.2.4.4). Catalysed by 2-oxoisovalerate dehydrogenase E1 component subunit alpha: Psesu_2521; 2-oxoisovalerate dehydrogenase E1 component subunit beta: Psesu_2522; 2-oxoisovalerate dehydrogenase E1 component: Psesu_1742.
Links Thiamin diphosphate + (S)-3-Methyl-2-oxopentanoic acid and 2-Methyl-1-hydroxybutyl-ThPP. (S)-3-Methyl-2-oxopentanoic acid + Thiamin diphosphate <=> 2-Methyl-1-hydroxybutyl-ThPP + CO2 (R07603, EC 1.2.4.4). Catalysed by 2-oxoisovalerate dehydrogenase E1 component subunit alpha: Psesu_2521; 2-oxoisovalerate dehydrogenase E1 component subunit beta: Psesu_2522; 2-oxoisovalerate dehydrogenase E1 component: Psesu_1742.
Links 2-Methyl-1-hydroxybutyl-ThPP + Enzyme N6-(lipoyl)lysine and Thiamin diphosphate + [Dihydrolipoyllysine-residue (2-methylpropanoyl)transferase] S-(2-methylbutanoyl)dihydrolipoyllysine. 2-Methyl-1-hydroxybutyl-ThPP + Enzyme N6-(lipoyl)lysine <=> [Dihydrolipoyllysine-residue (2-methylpropanoyl)transferase] S-(2-methylbutanoyl)dihydrolipoyllysine + Thiamin diphosphate (R07604, EC 1.2.4.4). Catalysed by 2-oxoisovalerate dehydrogenase E1 component subunit alpha: Psesu_2521; 2-oxoisovalerate dehydrogenase E1 component subunit beta: Psesu_2522; 2-oxoisovalerate dehydrogenase E1 component: Psesu_1742.
[Dihydrolipoyllysine-residue succinyltransferase] S-glutaryldihydrolipoyllysine => Enzyme N6-(dihydrolipoyl)lysine + Glutaryl-CoA. Glutaryl-CoA + Enzyme N6-(dihydrolipoyl)lysine <=> CoA + [Dihydrolipoyllysine-residue succinyltransferase] S-glutaryldihydrolipoyllysine (R02571, EC 2.3.1.61). Catalysed by 2-oxoglutarate dehydrogenase E2 component (dihydrolipoamide succinyltransferase): Psesu_1785.
[Dihydrolipoyllysine-residue succinyltransferase] S-succinyldihydrolipoyllysine => Succinyl-CoA + Enzyme N6-(dihydrolipoyl)lysine. Succinyl-CoA + Enzyme N6-(dihydrolipoyl)lysine <=> CoA + [Dihydrolipoyllysine-residue succinyltransferase] S-succinyldihydrolipoyllysine (R02570, EC 2.3.1.61). Catalysed by 2-oxoglutarate dehydrogenase E2 component (dihydrolipoamide succinyltransferase): Psesu_1785.

This pathway is Lipoic acid metabolism - Pseudoxanthomonas suwonensis 11-1.
KEGG pathway psu00785
Class: Metabolism > Metabolism of cofactors and vitamins

[Modules complete in this genome]
Glycine cleavage system (M00621)
Pyruvate oxidation, pyruvate => acetyl-CoA (M00307)
Lipoic acid biosynthesis, plants and bacteria, octanoyl-ACP => dihydrolipoyl-E2/H (M00881)
